MapMan bin: Cell cycle organisation > mitosis and meiosis > metaphase to anaphase transition > Anaphase-Promoting Complex/Cyclosome (APC/C)-dependent ubiquitination > APC/C E3 ubiquitin protein ligase complex
Species: Arabidopsis thaliana
Database: MapMan bin assignment (PLAZA 5.0)
Identifier: 13.3.3.1.1
Parent bin: Cell cycle organisation > mitosis and meiosis > metaphase to anaphase transition > Anaphase-Promoting Complex/Cyclosome (APC/C)-dependent ubiquitination
Child terms with annotated genes: Cell cycle organisation > mitosis and meiosis > metaphase to anaphase transition > Anaphase-Promoting Complex/Cyclosome (APC/C)-dependent ubiquitination > APC/C E3 ubiquitin protein ligase complex > platform subcomplex (3); Cell cycle organisation > mitosis and meiosis > metaphase to anaphase transition > Anaphase-Promoting Complex/Cyclosome (APC/C)-dependent ubiquitination > APC/C E3 ubiquitin protein ligase complex > arc lamp subcomplex (5); Cell cycle organisation > mitosis and meiosis > metaphase to anaphase transition > Anaphase-Promoting Complex/Cyclosome (APC/C)-dependent ubiquitination > APC/C E3 ubiquitin protein ligase complex > catalytic core subcomplex (3)

Cell cycle organisation > mitosis and meiosis > metaphase to anaphase transition > Anaphase-Promoting Complex/Cyclosome (APC/C)-dependent ubiquitination > APC/C E3 ubiquitin protein ligase complex > platform subcomplex (3):
- EMB2771 (E3 ubiquitin ligase)
- AT1G06590 (anaphase-promoting complex subunit)
- APC4 (Transducin/WD40 repeat-like superfamily protein)

Cell cycle organisation > mitosis and meiosis > metaphase to anaphase transition > Anaphase-Promoting Complex/Cyclosome (APC/C)-dependent ubiquitination > APC/C E3 ubiquitin protein ligase complex > arc lamp subcomplex (5):
- APC6 (anaphase promoting complex 6)
- APC7 (tetratricopeptide repeat (TPR)-containing protein)
- CDC27a (Tetratricopeptide repeat (TPR)-like superfamily protein)
- APC8 (anaphase-promoting complex subunit 8)
- HBT (CDC27 family protein)

Cell cycle organisation > mitosis and meiosis > metaphase to anaphase transition > Anaphase-Promoting Complex/Cyclosome (APC/C)-dependent ubiquitination > APC/C E3 ubiquitin protein ligase complex > catalytic core subcomplex (3):
APC10, APC11, APC2
